Selenocompound metabolism - Acinetobacter equi
KEGG pathway aei00450
Organism: Acinetobacter equi (Prokaryotes > Bacteria > other Gammaproteobacteria > Acinetobacter)
Derived from the reference map by orthology, which does not show that the pathway is active here.
Only part of this genome's gene assignments is listed here.
Class: Metabolism > Metabolism of other amino acids

[Reactions]
Selenate => Adenylyl selenate. ATP + Selenate <=> Diphosphate + Adenylyl selenate (R04929, EC 2.7.7.4). Catalysed by sulfate adenylyltransferase subunit 1: cysN (AOY20_08180); sulfate adenylyltransferase subunit 2: AOY20_08175.
L-Selenocystathionine => Selenohomocysteine. L-Selenocystathionine + H2O <=> Selenohomocysteine + Ammonia + Pyruvate (R04941, EC 4.4.1.13). Catalysed by cysteine-S-conjugate beta-lyase: AOY20_02370.
Selenohomocysteine => L-Selenomethionine. Selenohomocysteine + 5-Methyltetrahydropteroyltri-L-glutamate <=> L-Selenomethionine + Tetrahydropteroyltri-L-glutamate (R09365, EC 2.1.1.13, 2.1.1.14). Catalysed by 5-methyltetrahydrofolate--homocysteine methyltransferase: AOY20_14075; 5-methyltetrahydropteroyltriglutamate--homocysteine methyltransferase: AOY20_11510.
L-Selenomethionine => Selenomethionyl-tRNA(Met). ATP + L-Selenomethionine + tRNA(Met) <=> AMP + Diphosphate + Selenomethionyl-tRNA(Met) (R04773, EC 6.1.1.10). Catalysed by methionyl-tRNA synthetase: metG (AOY20_07700).
